Clusters of the STRING functional association network
Organism: Citrus x clementina

Histone deacetylase family, and PX domain-containing protein EREX-like: V4RJH7_9ROSI, V4RZQ4_9ROSI, V4S5E5_9ROSI, V4SJW8_9ROSI, V4SKE1_9ROSI, V4T773_9ROSI, V4TB44_9ROSI, V4TNR1_9ROSI, V4TP28_9ROSI, V4TSX6_9ROSI, V4UIT6_9ROSI, V4VB50_9ROSI, V4VMD3_9ROSI
Mixed, incl. PX domain-containing protein EREX-like, and Histone deacetylase class II, eukaryotic-type: V4RJH7_9ROSI, V4TB44_9ROSI, V4TSX6_9ROSI, V4UIT6_9ROSI, V4VMD3_9ROSI
Mixed, incl. Histone deacetylase family, and MRG domain: V4T1Y3_9ROSI, V4T413_9ROSI, V4TE39_9ROSI, V4TTD6_9ROSI, V4UA24_9ROSI, V4UNY3_9ROSI
Mixed, incl. Transcription factor AIG1-like, and Zinc finger, TAZ-type: V4RUQ7_9ROSI, V4S277_9ROSI, V4S3L6_9ROSI, V4S666_9ROSI, V4S8F1_9ROSI, V4SFG8_9ROSI, V4SG06_9ROSI, V4SG22_9ROSI, V4SQE3_9ROSI, V4STJ8_9ROSI, V4SZR8_9ROSI, V4T1Q8_9ROSI, V4T200_9ROSI, V4T559_9ROSI, V4TE85_9ROSI, V4TH02_9ROSI, V4TN74_9ROSI, V4TNK0_9ROSI, V4TP68_9ROSI, V4TUI3_9ROSI, V4TWB8_9ROSI, V4U0U8_9ROSI, V4U285_9ROSI, V4U876_9ROSI, V4UAJ4_9ROSI, V4UKA3_9ROSI, V4UMG9_9ROSI, V4USH8_9ROSI, V4VSX8_9ROSI
Mixed, incl. Zinc finger, TAZ-type, and Transcription factor AIG1-like: V4RUQ7_9ROSI, V4S277_9ROSI, V4S3L6_9ROSI, V4S666_9ROSI, V4SFG8_9ROSI, V4SG06_9ROSI, V4SG22_9ROSI, V4SQE3_9ROSI, V4STJ8_9ROSI, V4T1Q8_9ROSI, V4T200_9ROSI, V4T559_9ROSI, V4TE85_9ROSI, V4TH02_9ROSI, V4TNK0_9ROSI, V4TP68_9ROSI, V4TWB8_9ROSI, V4U0U8_9ROSI, V4U285_9ROSI, V4U876_9ROSI, V4UKA3_9ROSI, V4UMG9_9ROSI, V4USH8_9ROSI
Mixed, incl. Transcription factor AIG1-like, and Nuclear Receptor transcription pathway: V4S277_9ROSI, V4S3L6_9ROSI, V4S666_9ROSI, V4SG06_9ROSI, V4SG22_9ROSI, V4SQE3_9ROSI, V4STJ8_9ROSI, V4T1Q8_9ROSI, V4T200_9ROSI, V4T559_9ROSI, V4TE85_9ROSI, V4TH02_9ROSI, V4TWB8_9ROSI, V4U285_9ROSI, V4U876_9ROSI, V4UKA3_9ROSI, V4USH8_9ROSI
Transcription factor AIG1-like, and Nuclear Receptor transcription pathway: V4S277_9ROSI, V4S3L6_9ROSI, V4S666_9ROSI, V4SG06_9ROSI, V4SG22_9ROSI, V4SQE3_9ROSI, V4T1Q8_9ROSI, V4T200_9ROSI, V4T559_9ROSI, V4TH02_9ROSI, V4U285_9ROSI, V4USH8_9ROSI
Transcription factor AIG1-like, and Nuclear Receptor transcription pathway: V4S3L6_9ROSI, V4S666_9ROSI, V4SG22_9ROSI, V4T559_9ROSI, V4TH02_9ROSI, V4U285_9ROSI
Mixed, incl. Transcription factor AIG1-like, and Integrin alpha, N-terminal: V4S277_9ROSI, V4SG06_9ROSI, V4SQE3_9ROSI, V4T1Q8_9ROSI, V4T200_9ROSI, V4USH8_9ROSI
Mixed, incl. Zinc finger, TAZ-type, and Ribosomal protein L18: V4RUQ7_9ROSI, V4SFG8_9ROSI, V4TNK0_9ROSI, V4TP68_9ROSI, V4U0U8_9ROSI, V4UMG9_9ROSI
F-box protein At5g50450/At1g67340-like, and RF2-like transcription factor, bZIP domain: V4S8F1_9ROSI, V4SZR8_9ROSI, V4TN74_9ROSI, V4UAJ4_9ROSI, V4VSX8_9ROSI
Mixed, incl. Glycoside hydrolase family 17, plant, and SWIB/MDM2 domain: V4RF04_9ROSI, V4RGV4_9ROSI, V4RJX4_9ROSI, V4RRP0_9ROSI, V4RYZ3_9ROSI, V4S273_9ROSI, V4S2A5_9ROSI, V4S6F3_9ROSI, V4S854_9ROSI, V4S8M4_9ROSI, V4S8S9_9ROSI, V4S9I8_9ROSI, V4SBT0_9ROSI, V4SBW3_9ROSI, V4SCB4_9ROSI, V4SLR7_9ROSI, V4SPM5_9ROSI, V4SQQ5_9ROSI, V4SSL7_9ROSI, V4SVF1_9ROSI, V4SVF5_9ROSI, V4T2L6_9ROSI, V4T2Y7_9ROSI, V4T7A6_9ROSI, V4T7N5_9ROSI, V4T8P9_9ROSI, V4TD62_9ROSI, V4TFM7_9ROSI, V4TG91_9ROSI, V4TGC3_9ROSI, V4TIY9_9ROSI, V4TR55_9ROSI, V4TRE2_9ROSI, V4TWB5_9ROSI, V4TXA3_9ROSI, V4U028_9ROSI, V4U1S0_9ROSI, V4U4N6_9ROSI, V4U5C3_9ROSI, V4U7H1_9ROSI, V4UA08_9ROSI, V4UBR0_9ROSI, V4UI89_9ROSI, V4UPN1_9ROSI, V4UQA8_9ROSI, V4UZ87_9ROSI, V4VDT9_9ROSI, V4VF43_9ROSI, V4VIH9_9ROSI, V4VTY1_9ROSI, V4W2Z7_9ROSI, V4W9I1_9ROSI, V4WGE0_9ROSI, V4WI09_9ROSI
Mixed, incl. Glycoside hydrolase family 17, plant, and SWIB/MDM2 domain: V4RF04_9ROSI, V4RGV4_9ROSI, V4RJX4_9ROSI, V4RRP0_9ROSI, V4RYZ3_9ROSI, V4S273_9ROSI, V4S2A5_9ROSI, V4S6F3_9ROSI, V4S854_9ROSI, V4S8M4_9ROSI, V4S8S9_9ROSI, V4SBT0_9ROSI, V4SBW3_9ROSI, V4SCB4_9ROSI, V4SLR7_9ROSI, V4SPM5_9ROSI, V4SQQ5_9ROSI, V4SVF1_9ROSI, V4T2L6_9ROSI, V4T2Y7_9ROSI, V4T7A6_9ROSI, V4T7N5_9ROSI, V4T8P9_9ROSI, V4TD62_9ROSI, V4TFM7_9ROSI, V4TGC3_9ROSI, V4TIY9_9ROSI, V4TR55_9ROSI, V4TRE2_9ROSI, V4TWB5_9ROSI, V4TXA3_9ROSI, V4U028_9ROSI, V4U1S0_9ROSI, V4U4N6_9ROSI, V4U5C3_9ROSI, V4U7H1_9ROSI, V4UA08_9ROSI, V4UBR0_9ROSI, V4UI89_9ROSI, V4UPN1_9ROSI, V4UZ87_9ROSI, V4VDT9_9ROSI, V4VF43_9ROSI, V4VIH9_9ROSI, V4VTY1_9ROSI, V4W2Z7_9ROSI, V4W9I1_9ROSI, V4WGE0_9ROSI, V4WI09_9ROSI
Mixed, incl. SWIB/MDM2 domain, and Glucan endo-1,3-beta-D-glucosidase activity: V4RF04_9ROSI, V4RJX4_9ROSI, V4RRP0_9ROSI, V4RYZ3_9ROSI, V4S273_9ROSI, V4S2A5_9ROSI, V4S6F3_9ROSI, V4S854_9ROSI, V4S8M4_9ROSI, V4S8S9_9ROSI, V4SBT0_9ROSI, V4SBW3_9ROSI, V4SCB4_9ROSI, V4SLR7_9ROSI, V4SPM5_9ROSI, V4SQQ5_9ROSI, V4SVF1_9ROSI, V4T2L6_9ROSI, V4T2Y7_9ROSI, V4T7A6_9ROSI, V4T7N5_9ROSI, V4T8P9_9ROSI, V4TD62_9ROSI, V4TFM7_9ROSI, V4TGC3_9ROSI, V4TIY9_9ROSI, V4TR55_9ROSI, V4TRE2_9ROSI, V4TWB5_9ROSI, V4TXA3_9ROSI, V4U028_9ROSI, V4U1S0_9ROSI, V4U4N6_9ROSI, V4U5C3_9ROSI, V4UA08_9ROSI, V4UBR0_9ROSI, V4UPN1_9ROSI, V4UZ87_9ROSI, V4VDT9_9ROSI, V4VF43_9ROSI, V4VTY1_9ROSI, V4W2Z7_9ROSI, V4W9I1_9ROSI, V4WGE0_9ROSI
Mixed, incl. SWIB/MDM2 domain, and Glucan endo-1,3-beta-D-glucosidase activity: V4RF04_9ROSI, V4RJX4_9ROSI, V4RRP0_9ROSI, V4RYZ3_9ROSI, V4S273_9ROSI, V4S2A5_9ROSI, V4S854_9ROSI, V4S8S9_9ROSI, V4SBT0_9ROSI, V4SBW3_9ROSI, V4SCB4_9ROSI, V4SLR7_9ROSI, V4SQQ5_9ROSI, V4SVF1_9ROSI, V4T2Y7_9ROSI, V4T7A6_9ROSI, V4T7N5_9ROSI, V4T8P9_9ROSI, V4TD62_9ROSI, V4TFM7_9ROSI, V4TGC3_9ROSI, V4TIY9_9ROSI, V4TR55_9ROSI, V4TRE2_9ROSI, V4TWB5_9ROSI, V4U028_9ROSI, V4U1S0_9ROSI, V4U4N6_9ROSI, V4U5C3_9ROSI, V4UBR0_9ROSI, V4UPN1_9ROSI, V4UZ87_9ROSI, V4VDT9_9ROSI, V4VF43_9ROSI, V4VTY1_9ROSI, V4W2Z7_9ROSI, V4W9I1_9ROSI, V4WGE0_9ROSI
Mixed, incl. Glucan endo-1,3-beta-D-glucosidase activity, and SWI/SNF complex: V4RF04_9ROSI, V4RJX4_9ROSI, V4RRP0_9ROSI, V4RYZ3_9ROSI, V4S273_9ROSI, V4S2A5_9ROSI, V4S854_9ROSI, V4S8S9_9ROSI, V4SBT0_9ROSI, V4SCB4_9ROSI, V4SLR7_9ROSI, V4SQQ5_9ROSI, V4SVF1_9ROSI, V4T2Y7_9ROSI, V4T7N5_9ROSI, V4T8P9_9ROSI, V4TD62_9ROSI, V4TFM7_9ROSI, V4TGC3_9ROSI, V4TIY9_9ROSI, V4TR55_9ROSI, V4TWB5_9ROSI, V4U028_9ROSI, V4U1S0_9ROSI, V4U4N6_9ROSI, V4U5C3_9ROSI, V4UBR0_9ROSI, V4UPN1_9ROSI, V4UZ87_9ROSI, V4VDT9_9ROSI, V4VF43_9ROSI, V4VTY1_9ROSI, V4W2Z7_9ROSI
Mixed, incl. SWI/SNF complex, and At5g08430-like: V4RF04_9ROSI, V4RYZ3_9ROSI, V4S273_9ROSI, V4S2A5_9ROSI, V4S854_9ROSI, V4S8S9_9ROSI, V4SBT0_9ROSI, V4SCB4_9ROSI, V4SLR7_9ROSI, V4SQQ5_9ROSI, V4SVF1_9ROSI, V4T2Y7_9ROSI, V4T7N5_9ROSI, V4T8P9_9ROSI, V4TD62_9ROSI, V4TFM7_9ROSI, V4TIY9_9ROSI, V4TR55_9ROSI, V4TWB5_9ROSI, V4U028_9ROSI, V4U1S0_9ROSI, V4U4N6_9ROSI, V4UBR0_9ROSI, V4UPN1_9ROSI, V4UZ87_9ROSI, V4VF43_9ROSI, V4VTY1_9ROSI, V4W2Z7_9ROSI
Mixed, incl. SWI/SNF complex, and At5g08430-like: V4RF04_9ROSI, V4RYZ3_9ROSI, V4S273_9ROSI, V4S854_9ROSI, V4S8S9_9ROSI, V4SBT0_9ROSI, V4SCB4_9ROSI, V4SLR7_9ROSI, V4SQQ5_9ROSI, V4SVF1_9ROSI, V4T2Y7_9ROSI, V4T7N5_9ROSI, V4T8P9_9ROSI, V4TD62_9ROSI, V4TFM7_9ROSI, V4TIY9_9ROSI, V4TR55_9ROSI, V4TWB5_9ROSI, V4U1S0_9ROSI, V4U4N6_9ROSI, V4UZ87_9ROSI, V4VF43_9ROSI, V4W2Z7_9ROSI
Mixed, incl. SWI/SNF complex, and HMGB9-like, ARID/BRIGHT DNA binding domain: V4RF04_9ROSI, V4RYZ3_9ROSI, V4S854_9ROSI, V4S8S9_9ROSI, V4SCB4_9ROSI, V4SLR7_9ROSI, V4SQQ5_9ROSI, V4SVF1_9ROSI, V4T2Y7_9ROSI, V4T7N5_9ROSI, V4TD62_9ROSI, V4TFM7_9ROSI, V4TIY9_9ROSI, V4TR55_9ROSI, V4TWB5_9ROSI, V4U4N6_9ROSI, V4VF43_9ROSI, V4W2Z7_9ROSI
SWI/SNF complex, and HMGB9-like, ARID/BRIGHT DNA binding domain: V4RF04_9ROSI, V4S8S9_9ROSI, V4SCB4_9ROSI, V4SLR7_9ROSI, V4SQQ5_9ROSI, V4T7N5_9ROSI, V4TFM7_9ROSI, V4TIY9_9ROSI, V4TR55_9ROSI, V4TWB5_9ROSI, V4U4N6_9ROSI, V4VF43_9ROSI, V4W2Z7_9ROSI
SWI/SNF complex, and HMGB9-like, ARID/BRIGHT DNA binding domain: V4RF04_9ROSI, V4SLR7_9ROSI, V4TWB5_9ROSI, V4U4N6_9ROSI, V4W2Z7_9ROSI
Mixed, incl. Fatty acid elongation, and Nodulin-like: V4RH80_9ROSI, V4RHB4_9ROSI, V4RNF7_9ROSI, V4RQ17_9ROSI, V4RVA8_9ROSI, V4RZJ1_9ROSI, V4S350_9ROSI, V4S3F8_9ROSI, V4S608_9ROSI, V4S661_9ROSI, V4S6M7_9ROSI, V4S8T4_9ROSI, V4SBU1_9ROSI, V4SEI8_9ROSI, V4SFT3_9ROSI, V4SG98_9ROSI, V4SI73_9ROSI, V4SJC6_9ROSI, V4SQK8_9ROSI, V4SRT7_9ROSI, V4SU70_9ROSI, V4SWF0_9ROSI, V4SXR3_9ROSI, V4T0H3_9ROSI, V4T145_9ROSI, V4T4Z9_9ROSI, V4T6D3_9ROSI, V4T6H5_9ROSI, V4T7F3_9ROSI, V4T949_9ROSI, V4TCE7_9ROSI, V4TGJ2_9ROSI, V4THS0_9ROSI, V4TID9_9ROSI, V4TKH9_9ROSI, V4TUQ3_9ROSI, V4U255_9ROSI, V4U260_9ROSI, V4U7E5_9ROSI, V4UJV0_9ROSI, V4UPE2_9ROSI, V4UQL6_9ROSI, V4V4R3_9ROSI, V4VEL4_9ROSI, V4VFW3_9ROSI, V4VJN3_9ROSI, V4VKK5_9ROSI, V4VNX2_9ROSI, V4VVU2_9ROSI, V4VY09_9ROSI, V4W5P9_9ROSI
Mixed, incl. Fatty acid elongation, and snRNA processing: V4RH80_9ROSI, V4RHB4_9ROSI, V4RQ17_9ROSI, V4RZJ1_9ROSI, V4S350_9ROSI, V4S3F8_9ROSI, V4S608_9ROSI, V4S6M7_9ROSI, V4S8T4_9ROSI, V4SBU1_9ROSI, V4SEI8_9ROSI, V4SG98_9ROSI, V4SI73_9ROSI, V4SJC6_9ROSI, V4SQK8_9ROSI, V4SRT7_9ROSI, V4SU70_9ROSI, V4SWF0_9ROSI, V4SXR3_9ROSI, V4T0H3_9ROSI, V4T145_9ROSI, V4T4Z9_9ROSI, V4T6D3_9ROSI, V4T6H5_9ROSI, V4T949_9ROSI, V4TCE7_9ROSI, V4TGJ2_9ROSI, V4TID9_9ROSI, V4TKH9_9ROSI, V4TUQ3_9ROSI, V4U255_9ROSI, V4U260_9ROSI, V4U7E5_9ROSI, V4UJV0_9ROSI, V4UPE2_9ROSI, V4UQL6_9ROSI, V4V4R3_9ROSI, V4VEL4_9ROSI, V4VFW3_9ROSI, V4VJN3_9ROSI, V4VKK5_9ROSI, V4VNX2_9ROSI, V4VVU2_9ROSI, V4VY09_9ROSI, V4W5P9_9ROSI
Mixed, incl. Very-long-chain 3-ketoacyl-CoA synthase, and Carbohydrate binding domain: V4RHB4_9ROSI, V4S6M7_9ROSI, V4SEI8_9ROSI, V4SG98_9ROSI, V4SI73_9ROSI, V4SJC6_9ROSI, V4SQK8_9ROSI, V4SRT7_9ROSI, V4SWF0_9ROSI, V4SXR3_9ROSI, V4T0H3_9ROSI, V4T145_9ROSI, V4T6D3_9ROSI, V4TGJ2_9ROSI, V4TKH9_9ROSI, V4TUQ3_9ROSI, V4U255_9ROSI, V4U7E5_9ROSI, V4UJV0_9ROSI, V4UPE2_9ROSI, V4V4R3_9ROSI, V4VEL4_9ROSI, V4VKK5_9ROSI, V4VVU2_9ROSI, V4W5P9_9ROSI
Mixed, incl. Very-long-chain 3-ketoacyl-CoA synthase, and snRNA processing: V4RHB4_9ROSI, V4SEI8_9ROSI, V4SI73_9ROSI, V4SJC6_9ROSI, V4SQK8_9ROSI, V4SRT7_9ROSI, V4SXR3_9ROSI, V4T0H3_9ROSI, V4T6D3_9ROSI, V4TGJ2_9ROSI, V4TKH9_9ROSI, V4TUQ3_9ROSI, V4U255_9ROSI, V4U7E5_9ROSI, V4UJV0_9ROSI, V4UPE2_9ROSI, V4VEL4_9ROSI, V4VKK5_9ROSI, V4VVU2_9ROSI, V4W5P9_9ROSI
Mixed, incl. snRNA processing, and Very-long-chain 3-ketoacyl-CoA synthase: V4RHB4_9ROSI, V4SEI8_9ROSI, V4SI73_9ROSI, V4SQK8_9ROSI, V4SRT7_9ROSI, V4SXR3_9ROSI, V4T0H3_9ROSI, V4TGJ2_9ROSI, V4TKH9_9ROSI, V4U255_9ROSI, V4U7E5_9ROSI, V4UPE2_9ROSI, V4VKK5_9ROSI, V4VVU2_9ROSI, V4W5P9_9ROSI
snRNA processing, and Domain present in proteins, which are involved in regulation of nuclear pre-mRNA: V4RHB4_9ROSI, V4SI73_9ROSI, V4SRT7_9ROSI, V4SXR3_9ROSI, V4TGJ2_9ROSI, V4TKH9_9ROSI, V4U7E5_9ROSI, V4UPE2_9ROSI, V4VVU2_9ROSI, V4W5P9_9ROSI
Integrator complex, and snRNA processing: V4TGJ2_9ROSI, V4TKH9_9ROSI, V4U7E5_9ROSI, V4UPE2_9ROSI, V4W5P9_9ROSI
Fatty acid elongation: V4RH80_9ROSI, V4RQ17_9ROSI, V4RZJ1_9ROSI, V4S350_9ROSI, V4S608_9ROSI, V4S8T4_9ROSI, V4SBU1_9ROSI, V4SU70_9ROSI, V4T4Z9_9ROSI, V4T6H5_9ROSI, V4TCE7_9ROSI, V4TID9_9ROSI, V4U260_9ROSI, V4UQL6_9ROSI, V4VFW3_9ROSI
Fatty acid elongation: V4RQ17_9ROSI, V4S350_9ROSI, V4SBU1_9ROSI, V4SU70_9ROSI, V4T4Z9_9ROSI, V4T6H5_9ROSI, V4TCE7_9ROSI, V4TID9_9ROSI, V4UQL6_9ROSI, V4VFW3_9ROSI
Ketoreductase activity, and 3-oxo-5-alpha-steroid 4-dehydrogenase/very-long-chain enoyl-CoA reductase: V4SBU1_9ROSI, V4SU70_9ROSI, V4TCE7_9ROSI, V4TID9_9ROSI, V4VFW3_9ROSI
Mixed, incl. Long-chain fatty acid-CoA ligase activity, and Fatty acid elongation: V4RTJ4_9ROSI, V4RZ44_9ROSI, V4S1X5_9ROSI, V4S847_9ROSI, V4SCR8_9ROSI, V4SE27_9ROSI, V4SHA4_9ROSI, V4SI86_9ROSI, V4SR75_9ROSI, V4SZ03_9ROSI, V4T2L2_9ROSI, V4T347_9ROSI, V4TI23_9ROSI, V4TUB2_9ROSI, V4TW86_9ROSI, V4U045_9ROSI, V4UBN2_9ROSI, V4UE23_9ROSI, V4UJR0_9ROSI, V4V3U2_9ROSI, V4VCL9_9ROSI, V4VIU9_9ROSI, V4VYV1_9ROSI, V4W054_9ROSI, V4W4T4_9ROSI
Mixed, incl. Long-chain fatty acid-CoA ligase activity, and Acyl-ACP thioesterase: V4RTJ4_9ROSI, V4RZ44_9ROSI, V4S1X5_9ROSI, V4S847_9ROSI, V4SCR8_9ROSI, V4SHA4_9ROSI, V4SI86_9ROSI, V4SZ03_9ROSI, V4T347_9ROSI, V4TUB2_9ROSI, V4TW86_9ROSI, V4U045_9ROSI, V4UBN2_9ROSI, V4UE23_9ROSI, V4V3U2_9ROSI, V4VCL9_9ROSI, V4VIU9_9ROSI, V4VYV1_9ROSI, V4W054_9ROSI, V4W4T4_9ROSI
Long-chain fatty acid-CoA ligase activity, and Palmitoyl protein thioesterase: V4RZ44_9ROSI, V4SHA4_9ROSI, V4SI86_9ROSI, V4TUB2_9ROSI, V4TW86_9ROSI, V4UE23_9ROSI, V4V3U2_9ROSI, V4VCL9_9ROSI, V4VIU9_9ROSI, V4VYV1_9ROSI, V4W4T4_9ROSI
Very long-chain fatty acid-CoA ligase activity, and Acyl-ACP thioesterase: V4SHA4_9ROSI, V4TW86_9ROSI, V4UE23_9ROSI, V4VCL9_9ROSI, V4W4T4_9ROSI
Palmitoyl protein thioesterase, and Long-chain fatty acid-CoA ligase activity: V4RZ44_9ROSI, V4SI86_9ROSI, V4TUB2_9ROSI, V4VIU9_9ROSI, V4VYV1_9ROSI
Fatty acid desaturase, and Regulation of ATP metabolic process: V4S847_9ROSI, V4SCR8_9ROSI, V4T347_9ROSI, V4UBN2_9ROSI, V4W054_9ROSI
Mixed, incl. Processing of Intronless Pre-mRNAs, and Telomere maintenance in response to DNA damage: V4RFC3_9ROSI, V4RLB9_9ROSI, V4RLW3_9ROSI, V4RYJ1_9ROSI, V4RZV0_9ROSI, V4S3K3_9ROSI, V4S3W3_9ROSI, V4SB87_9ROSI, V4SC52_9ROSI, V4SH05_9ROSI, V4SL52_9ROSI, V4SM35_9ROSI, V4SM94_9ROSI, V4SV37_9ROSI, V4SV92_9ROSI, V4SW26_9ROSI, V4SZJ5_9ROSI, V4T0P1_9ROSI, V4T0Q9_9ROSI, V4T1E7_9ROSI, V4T1X5_9ROSI, V4T5J8_9ROSI, V4T602_9ROSI, V4T6P4_9ROSI, V4T7B2_9ROSI, V4T8K1_9ROSI, V4TBE1_9ROSI, V4THD4_9ROSI, V4TI78_9ROSI, V4TJR6_9ROSI, V4TMR4_9ROSI, V4TNS7_9ROSI, V4TQM9_9ROSI, V4TTU3_9ROSI, V4TV02_9ROSI, V4TZY7_9ROSI, V4U418_9ROSI, V4U5D8_9ROSI, V4U6W4_9ROSI, V4U7E9_9ROSI, V4U7G1_9ROSI, V4U875_9ROSI, V4U982_9ROSI, V4U9M0_9ROSI, V4UEH5_9ROSI, V4UFB3_9ROSI, V4UID0_9ROSI, V4UKL9_9ROSI, V4UL48_9ROSI, V4UQR9_9ROSI, V4UUB8_9ROSI, V4UUH2_9ROSI, V4V459_9ROSI, V4V6Y7_9ROSI, V4VD25_9ROSI, V4VL82_9ROSI, V4W7L9_9ROSI, V4W7Z1_9ROSI
Mixed, incl. Processing of Intronless Pre-mRNAs, and Telomere maintenance in response to DNA damage: V4RFC3_9ROSI, V4RLB9_9ROSI, V4RLW3_9ROSI, V4RZV0_9ROSI, V4S3K3_9ROSI, V4S3W3_9ROSI, V4SB87_9ROSI, V4SC52_9ROSI, V4SH05_9ROSI, V4SL52_9ROSI, V4SM35_9ROSI, V4SM94_9ROSI, V4SV37_9ROSI, V4SV92_9ROSI, V4SW26_9ROSI, V4SZJ5_9ROSI, V4T0P1_9ROSI, V4T0Q9_9ROSI, V4T1E7_9ROSI, V4T1X5_9ROSI, V4T5J8_9ROSI, V4T602_9ROSI, V4T6P4_9ROSI, V4T7B2_9ROSI, V4T8K1_9ROSI, V4THD4_9ROSI, V4TI78_9ROSI, V4TJR6_9ROSI, V4TMR4_9ROSI, V4TNS7_9ROSI, V4TQM9_9ROSI, V4TTU3_9ROSI, V4TZY7_9ROSI, V4U418_9ROSI, V4U6W4_9ROSI, V4U7E9_9ROSI, V4U7G1_9ROSI, V4U982_9ROSI, V4U9M0_9ROSI, V4UEH5_9ROSI, V4UFB3_9ROSI, V4UID0_9ROSI, V4UKL9_9ROSI, V4UL48_9ROSI, V4UQR9_9ROSI, V4UUH2_9ROSI, V4V459_9ROSI, V4VD25_9ROSI, V4VL82_9ROSI, V4W7L9_9ROSI, V4W7Z1_9ROSI
Processing of Intronless Pre-mRNAs, and Telomere maintenance in response to DNA damage: V4RFC3_9ROSI, V4RLB9_9ROSI, V4RLW3_9ROSI, V4S3K3_9ROSI, V4S3W3_9ROSI, V4SC52_9ROSI, V4SH05_9ROSI, V4SL52_9ROSI, V4SV92_9ROSI, V4SW26_9ROSI, V4SZJ5_9ROSI, V4T0P1_9ROSI, V4T0Q9_9ROSI, V4T1E7_9ROSI, V4T1X5_9ROSI, V4T602_9ROSI, V4T7B2_9ROSI, V4T8K1_9ROSI, V4TI78_9ROSI, V4TMR4_9ROSI, V4TNS7_9ROSI, V4TQM9_9ROSI, V4TTU3_9ROSI, V4U418_9ROSI, V4U6W4_9ROSI, V4U7E9_9ROSI, V4U7G1_9ROSI, V4U9M0_9ROSI, V4UEH5_9ROSI, V4UFB3_9ROSI, V4UID0_9ROSI, V4UKL9_9ROSI, V4UL48_9ROSI, V4UQR9_9ROSI, V4UUH2_9ROSI, V4VD25_9ROSI, V4VL82_9ROSI, V4W7L9_9ROSI, V4W7Z1_9ROSI
